One subsystem of EMBL GEMs Chitiniphilus shinanonensis DSM 23277, a genome-scale metabolic model of Chitiniphilus shinanonensis DSM 23277: 82 reactions and 59 genes.
The model file names no subsystems; reactions are grouped by the subsystem or pathway that their identifiers have in BiGG, VMH, KEGG or MetaCyc, so a group may be only a fragment of its pathway.

reaction | equation | compartment | EC | gene rule | PMID
Adenine deaminase | Adenine + H+ + H2O -> Hypoxanthine + Ammonium | cytosol | 3.5.4.2 | WP_018748646.1 | -
Hypoxanthine phosphoribosyltransferase (Hypoxanthine) | Hypoxanthine + 5-Phospho-alpha-D-ribose 1-diphosphate -> IMP + Diphosphate | cytosol | 2.4.2.8 | WP_018749063.1 | -
Purine-nucleoside phosphorylase (Deoxyinosine) | Deoxyinosine + Phosphate <-> 2-Deoxy-D-ribose 1-phosphate + Hypoxanthine | cytosol | 2.4.2.4 | - | -
Deoxyuridine phosphorylase | Deoxyuridine + Phosphate <-> 2-Deoxy-D-ribose 1-phosphate + Uracil | cytosol | 2.4.2.4 | - | -
Uracil phosphoribosyltransferase | 5-Phospho-alpha-D-ribose 1-diphosphate + Uracil -> Diphosphate + UMP | cytosol | 2.4.2.9 | WP_018747654.1 | -
5'-nucleotidase (UMP) | H2O + UMP -> Phosphate + Uridine | cytosol | 3.1.3.5 | WP_018748924.1 or WP_026263001.1 | -
Uridine kinase  ATPUridine | ATP + Uridine -> ADP + H+ + UMP | cytosol | 2.7.1.48 | WP_018747274.1 | -
UMP kinase | ATP + UMP <-> ADP + UDP | cytosol | 2.7.4.4 | WP_018747511.1 or WP_018747982.1 | -
Uridine kinase (GTP:Uridine) | GTP + Uridine -> GDP + H+ + UMP | cytosol | 2.7.1.48 | WP_018747274.1 | -
Adenylate kinase | AMP + ATP <-> 2 ADP | cytosol | 2.7.4.3 | WP_018749130.1 | -
Adentylate kinase (GTP) | AMP + GTP <-> ADP + GDP | cytosol | 2.7.4.4 | WP_018749130.1 | -
Adenylate cyclase | ATP -> CAMP + Diphosphate | cytosol | 4.6.1.1 | WP_018747248.1 or WP_026262767.1 | -
3',5'-cyclic-nucleotide phosphodiesterase | CAMP + H2O -> AMP + H+ | cytosol | 3.1.4.53 | WP_018746801.1 or WP_018746950.1 or WP_018748023.1 or WP_018748175.1 | -
Adenine phosphoribosyltransferase | Adenine + 5-Phospho-alpha-D-ribose 1-diphosphate -> AMP + Diphosphate | cytosol | 2.4.2.8 | WP_018749064.1 | -
Ap4A synthetase | 2 ATP + H+ -> P1,P4-Bis(5'-adenosyl) tetraphosphate + Diphosphate | cytosol | 2.7.7 | WP_018747534.1 | -
Ap4A hydrolase | P1,P4-Bis(5'-adenosyl) tetraphosphate + H2O -> 2 ADP + 2 H+ | cytosol | 3.6.1.41 | WP_018748517.1 or WP_083930320.1 | -
ATP amine hydrolysis (spontaneous) | ATP + H+ + H2O -> ITP + Ammonium | cytosol | 3.5.4.18 | none (spontaneous) | -
Adentylate kinase (ITP) | AMP + ITP <-> ADP + IDP | cytosol | - | WP_018749130.1 | -
Nucleoside-triphosphatase (ITP) | H2O + ITP -> H+ + IDP + Phosphate | cytosol | 3.6.1.5 | WP_018748032.1 | -
Nucleoside triphosphate pyrophosphorylase (itp) | H2O + ITP -> H+ + IMP + Diphosphate | cytosol | 3.6.1.8 | WP_018747206.1 | -
Cytosine deaminase | Cytosine + H+ + H2O -> Ammonium + Uracil | cytosol | 3.5.4.1 | WP_018749626.1 | -
Cytidylate kinase (CMP) | ATP + CMP <-> ADP + CDP | cytosol | 2.7.4.25 | WP_018747982.1 | -
Nucleoside-diphosphate kinase (ATP:CDP) | ATP + CDP <-> ADP + CTP | cytosol | 2.7.4.6 | WP_018749130.1 or WP_026262857.1 | -
Nucleoside-triphosphatase (CTP) | CTP + H2O -> CDP + H+ + Phosphate | cytosol | 3.6.1.5 | WP_018748032.1 | -
Ribonucleoside-diphosphate reductase (CDP) | CDP + Reduced thioredoxin -> DCDP + H2O + Oxidized thioredoxin | cytosol | 1.17.4.1 | WP_018747559.1 or WP_018747632.1 or (WP_018749701.1 and WP_018749704.1) | -
Cytidylate kinase (dCMP) | ATP + DCMP <-> ADP + DCDP | cytosol | 2.7.4.25 | WP_018747982.1 | -
Nucleoside-diphosphate kinase (ATP:dCDP) | ATP + DCDP <-> ADP + DCTP | cytosol | 2.7.4.6 | WP_018749130.1 or WP_026262857.1 | -
DCTP deaminase | DCTP + H+ + H2O -> DUTP + Ammonium | cytosol | 3.5.4.13 | WP_018747402.1 | -
DUTP diphosphatase | DUTP + H2O -> DUMP + H+ + Diphosphate | cytosol | 3.6.1.23 | WP_018747913.1 | -
5'-nucleotidase (dUMP) | DUMP + H2O -> Deoxyuridine + Phosphate | cytosol | 3.1.3.89 | WP_018748924.1 or WP_026263001.1 | -
Deoxyuridine kinase (ATP:Deoxyuridine) | ATP + Deoxyuridine -> ADP + DUMP + H+ | cytosol | 2.7.1.21 | WP_018749056.1 | -
Thymidylate synthase | DUMP + 5,10-Methylenetetrahydrofolate -> 7,8-Dihydrofolate + DTMP | cytosol | 2.1.1.45 | WP_018747428.1 or WP_018748169.1 | -
DTMP kinase | ATP + DTMP <-> ADP + DTDP | cytosol | 2.7.4.9 | WP_018747070.1 | -
Nucleoside-diphosphate kinase (ATP:dTDP) | ATP + DTDP <-> ADP + DTTP | cytosol | 2.7.4.6 | WP_018749130.1 or WP_026262857.1 | -
5'-nucleotidase (dTMP) | DTMP + H2O -> Phosphate + Thymidine | cytosol | 3.1.3.89 | WP_018748924.1 or WP_026263001.1 | -
Thymidine kinase (ATP:thymidine) | ATP + Thymidine -> ADP + DTMP + H+ | cytosol | 2.7.1.21 | WP_018749056.1 | -
Uridylate kinase (dUMP) | ATP + DUMP <-> ADP + DUDP | cytosol | 2.7.4.9 | WP_018747511.1 | -
Nucleoside-diphosphate kinase (ATP:dUDP) | ATP + DUDP <-> ADP + DUTP | cytosol | 2.7.4.6 | WP_018749130.1 or WP_026262857.1 | -
Ribonucleoside triphosphate reductase  CTP | CTP + Reduced thioredoxin -> DCTP + H2O + Oxidized thioredoxin | cytosol | 1.17.4.2 | WP_018746175.1 | -
Diguanylate cyclase | 2 GTP -> 2 Diphosphate + Cyclic diguanosine monophosphate | cytosol | - | WP_018747133.1 or WP_018747251.1 or WP_018747637.1 or WP_018748144.1 or WP_018748163.1 or WP_018748164.1 or WP_018748266.1 or WP_018748362.1 or WP_018748363.1 or WP_018748985.1 or WP_018749026.1 or WP_018749273.1 or WP_083930174.1 or WP_083930317.1 or WP_085951153.1 | -
GTP amine hydrolysis (spontaneous) | GTP + H+ + H2O -> Ammonium + XTP | cytosol | - | none (spontaneous) | -
Nucleoside triphosphate pyrophosphorylase (xtp) | H2O + XTP -> H+ + Diphosphate + Xanthosine 5'-phosphate | cytosol | 3.6.1.66 | WP_018747206.1 | -
5'-nucleotidase (XMP) | H2O + Xanthosine 5'-phosphate -> Phosphate + Xanthosine | cytosol | 3.1.3.5 | WP_018748924.1 or WP_026263001.1 | -
Guanylate cyclase | GTP -> 3',5'-Cyclic GMP + Diphosphate | cytosol | 4.6.1.2 | WP_026262767.1 | -
3',5'-cyclic-nucleotide phosphodiesterase | 3',5'-Cyclic GMP + H2O -> GMP + H+ | cytosol | 3.1.4.35 | WP_018748023.1 or WP_018748175.1 | -
Guanylate kinase (GMP:ATP) | ATP + GMP <-> ADP + GDP | cytosol | 2.7.4.8 | WP_018748071.1 or WP_026262831.1 | -
5'-nucleotidase (GMP) | GMP + H2O -> Guanosine + Phosphate | cytosol | 3.1.3.5 | WP_018748924.1 or WP_026263001.1 | -
Guanine phosphoribosyltransferase | Guanine + 5-Phospho-alpha-D-ribose 1-diphosphate -> GMP + Diphosphate | cytosol | 2.4.2.8 | WP_018749063.1 | -
Linear diguanylate phosphodiesterase | H2O + 5-Phosphoguanylyl(3->5)guanosine -> 2 GMP + H+ | cytosol | - | - | -
Nucleoside-diphosphate kinase (ATP:GDP) | ATP + GDP <-> ADP + GTP | cytosol | 2.7.4.6 | WP_018749130.1 or WP_026262857.1 | -
Nucleoside-diphosphate kinase (ATP:UDP) | ATP + UDP <-> ADP + UTP | cytosol | 2.7.4.6 | WP_018749130.1 or WP_026262857.1 | -
Ribonucleoside triphosphate reductase  UTP | Reduced thioredoxin + UTP -> DUTP + H2O + Oxidized thioredoxin | cytosol | 1.17.4.2 | WP_018746175.1 | -
Nicotinate-nucleotide adenylyltransferase | ATP + H+ + Nicotinate D-ribonucleotide <-> Deamino-NAD+ + Diphosphate | cytosol | 2.7.7.18 | WP_083930364.1 | -
5'-nucleotidase (dCMP) | DCMP + H2O -> Deoxycytidine + Phosphate | cytosol | 3.1.3.89 | WP_018748924.1 or WP_026263001.1 | -
5'-nucleotidase (CMP) | CMP + H2O -> Cytidine + Phosphate | cytosol | 3.1.3.91 | WP_018748924.1 or WP_026262933.1 or WP_026263001.1 | -
ATP:cytidine 5'-phosphotransferase | ATP + Cytidine -> ADP + CMP + H+ | cytosol | 2.7.1.48 | WP_018747274.1 | -
Cytidine kinase (GTP) | Cytidine + GTP -> CMP + GDP + H+ | cytosol | 2.7.1.48 | WP_018747274.1 | -
5'-nucleotidase (AMP) | AMP + H2O -> Adenosine + Phosphate | cytosol | 3.1.3.5 | WP_018748924.1 or WP_026262933.1 or WP_026263001.1 | -
Adenosine deaminase | Adenosine + H+ + H2O -> Inosine + Ammonium | cytosol | 3.5.4.4 | WP_018746398.1 | -
Insosine kinase | ATP + Inosine -> ADP + H+ + IMP | cytosol | 2.7.1.73 | - | -
Adenosine kinase | Adenosine + ATP -> ADP + AMP + H+ | cytosol | 2.7.1.74 | WP_018746737.1 or WP_018749130.1 | -
Nucleoside-triphosphatase (GTP) | GTP + H2O -> GDP + H+ + Phosphate | cytosol | 3.6.5.6 | WP_018748032.1 | -
Nucleoside triphosphate pyrophosphorylase (gtp) | GTP + H2O -> GMP + H+ + Diphosphate | cytosol | 3.6.1.8 | WP_026263135.1 | -
Ribonucleoside-diphosphate reductase (ADP) | ADP + Reduced thioredoxin -> DADP + H2O + Oxidized thioredoxin | cytosol | 1.17.4.1 | WP_018747559.1 or WP_018747632.1 or (WP_018749701.1 and WP_018749704.1) | -
Deoxyadenylate kinase | ATP + DAMP <-> ADP + DADP | cytosol | 2.7.4.3 | WP_018746373.1 or WP_018749130.1 | -
Nucleoside-diphosphate kinase (ATP:dADP) | ATP + DADP <-> ADP + DATP | cytosol | 2.7.4.6 | WP_018749130.1 or WP_026262857.1 | -
DATP amine hydrolysis (spontaneous) | DATP + H+ + H2O -> DITP + Ammonium | cytosol | - | none (spontaneous) | -
Nucleoside triphosphate pyrophosphorylase (ditp) | DITP + H2O -> DIMP + H+ + Diphosphate | cytosol | 3.6.1.66 | WP_018747206.1 | -
5'-nucleotidase (dIMP) | DIMP + H2O -> Deoxyinosine + Phosphate | cytosol | - | WP_026263001.1 | -
Nucleoside triphosphate pyrophosphorylase (datp) | DATP + H2O -> DAMP + H+ + Diphosphate | cytosol | 3.6.1.19 | WP_026263006.1 | -
5'-nucleotidase (dAMP) | DAMP + H2O -> Deoxyadenosine + Phosphate | cytosol | 3.1.3.89 | WP_018748924.1 or WP_026263001.1 | -
Deoxyadenosine deaminase | Deoxyadenosine + H+ + H2O -> Deoxyinosine + Ammonium | cytosol | 3.5.4.4 | WP_018746398.1 | -
Ribonucleoside-diphosphate reductase (GDP) | GDP + Reduced thioredoxin -> DGDP + H2O + Oxidized thioredoxin | cytosol | 1.17.4.1 | WP_018747559.1 or WP_018747632.1 or (WP_018749701.1 and WP_018749704.1) | -
Deoxyguanylate kinase (dGMP:ATP) | ATP + DGMP <-> ADP + DGDP | cytosol | 2.7.4.8 | WP_018748071.1 or WP_026262831.1 | -
Nucleoside-diphosphate kinase (ATP:dGDP) | ATP + DGDP <-> ADP + DGTP | cytosol | 2.7.4.6 | WP_018749130.1 or WP_026262857.1 | -
Nucleoside triphosphate pyrophosphorylase (dgtp) | DGTP + H2O -> DGMP + H+ + Diphosphate | cytosol | 3.6.1.19 | WP_026263135.1 | -
5'-nucleotidase (dGMP) | DGMP + H2O -> Deoxyguanosine + Phosphate | cytosol | 3.1.3.89 | WP_018748924.1 or WP_026263001.1 | -
Nucleoside triphosphate tripolyhydrolase | DGTP + H2O -> Deoxyguanosine + Inorganic triphosphate | cytosol | 3.1.5.1 | WP_018746574.1 | -
Ribonucleoside-diphosphate reductase (UDP) | Reduced thioredoxin + UDP -> DUDP + H2O + Oxidized thioredoxin | cytosol | 1.17.4.1 | WP_018747559.1 or WP_018747632.1 or (WP_018749701.1 and WP_018749704.1) | -
Ribonucleoside triphosphate reductase  ATP | ATP + Reduced thioredoxin -> DATP + H2O + Oxidized thioredoxin | cytosol | 1.17.4.2 | WP_018746175.1 | -
Ribonucleoside triphosphate reductase  GTP | GTP + Reduced thioredoxin -> DGTP + H2O + Oxidized thioredoxin | cytosol | 1.17.4.2 | WP_018746175.1 | -
Ribonucleoside-triphosphate reductase (GTP) (flavodoxin) | GTP + Flavodoxin (reduced) - obsolete -> DGTP + H2O + Flavodoxin (oxidized) - obsolete | cytosol | - | - | -

Genes: WP_018746398.1, WP_018748646.1, WP_018749130.1, WP_018747248.1, WP_026262767.1, WP_018746737.1, WP_018749064.1, WP_018748517.1, WP_083930320.1, WP_018747534.1, WP_018749626.1, WP_018747274.1, WP_018747982.1, WP_018746373.1, WP_018747402.1, WP_018748071.1, WP_026262831.1, WP_018747133.1, WP_018747251.1, WP_018747637.1, WP_018748144.1, WP_018748163.1, WP_018748164.1, WP_018748266.1, WP_018748362.1, WP_018748363.1, WP_018748985.1, WP_018749026.1, WP_018749273.1, WP_083930174.1, WP_083930317.1, WP_085951153.1, WP_018747070.1, WP_018749056.1, WP_018747913.1, WP_018749063.1, WP_026262857.1, WP_083930364.1, WP_018748924.1, WP_026263001.1, WP_026262933.1, WP_018748032.1, WP_026263135.1, WP_018747206.1, WP_026263006.1, WP_018746574.1, WP_018746801.1, WP_018746950.1, WP_018748023.1, WP_018748175.1, WP_018747559.1, WP_018747632.1, WP_018749701.1, WP_018749704.1, WP_018746175.1, WP_018747428.1, WP_018748169.1, WP_018747511.1, WP_018747654.1

Subsystem: Nucleotide Salvage Pathway